Flp/Tad pili in Archangium gephyra DSM 2261

Genome GCF_001027285.1 (Myxococcota); 8 of 12 orthologous groups present.

- CpaA, Flp/Tad pilus assembly peptidase CpaA/TadV (COG4960): AA314_RS31930 (WP_047862588.1, 178 aa)
- CpaB, Flp/Tad pilus assembly protein CpaB/RcpC (COG3745): AA314_RS21155 (WP_047856947.1, 274 aa)
- CpaC, Flp/Tad pilus assembly secretin CpaC/RcpA (COG4964): AA314_RS03000 (WP_047854211.1, 116 aa), AA314_RS31925 (WP_047858581.1, 482 aa)
- CpaF, Flp/Tad pilus assembly ATPase CpaF/TadA (COG4962): AA314_RS08190 (WP_047854978.1, 610 aa), AA314_RS31920 (WP_047858580.1, 588 aa)
- TadB, Flp/Tad pilus assembly platform protein TadB (COG4965): AA314_RS21160 (WP_047856948.1, 281 aa)
- TadC, Flp/Tad pilus assembly platform protein TadC (COG2064): AA314_RS21165 (WP_047856949.1, 296 aa)
- TadD, Flp/Tad pilus assembly pilotin TadD, contains TPR repeats (COG5010): AA314_RS17675 (WP_053066476.1, 349 aa), AA314_RS21790 (WP_047862169.1, 361 aa), AA314_RS21905 (WP_047857064.1, 378 aa), AA314_RS23330 (WP_047862233.1, 449 aa), AA314_RS43115 (WP_169800809.1, 155 aa), AA314_RS58325 (WP_047855043.1, 1215 aa)
- TadE, Flp/Tad pilus assembly protein TadE/TadG (TadG includes C-terminal von Willebrand factor A (vWFA) domain) (COG4961): AA314_RS13850 (WP_047855859.1, 353 aa), AA314_RS39925 (WP_047862913.1, 255 aa)
Not found in this genome: CpaE (COG4963), Flp (COG3847), RcpB (COG6008), TadF (COG6007)
